A KEGG organism pathway
Organism: Sphingomonas hengshuiensis (Prokaryotes > Bacteria > Alphaproteobacteria > Sphingomonas)
Genes are placed on KEGG's reference pathway by orthology. The organism may not use every step.

[Reactions]
L-Glutamate => 2-Oxoglutarate. L-Glutamate + NAD+ + H2O <=> 2-Oxoglutarate + Ammonia + NADH + H+ (R00243, EC 1.4.1.2). Catalysed by glutamate dehydrogenase: TS85_01285.
Taurine => 5-L-Glutamyl-taurine. (5-L-Glutamyl)-peptide + Taurine <=> Peptide + 5-L-Glutamyl-taurine (R01687, EC 2.3.2.2). Catalysed by gamma-glutamyltranspeptidase / glutathione hydrolase: TS85_23500.
L-Alanine <=> Pyruvate. L-Alanine + NAD+ + H2O <=> Pyruvate + Ammonia + NADH + H+ (R00396, EC 1.4.1.1). Catalysed by alanine dehydrogenase: TS85_11635.

This pathway is Taurine and hypotaurine metabolism - Sphingomonas hengshuiensis.
KEGG pathway sphi00430
Class: Metabolism > Metabolism of other amino acids
